Organism: SAR86 cluster bacterium, genome GCA_023703515.1 (Gammaproteobacteria); 2 of 11 orthologous groups of one pathway present.

- IlvA, Threonine deaminase (COG1171; EC 4.3.1.19): M9B40_02740 (URQ63698.1, 321 aa)
  L-threonine = 2-oxobutanoate + NH4(+)
- IlvE, Branched-chain amino acid aminotransferase (COG0115; EC 2.6.1.42): M9B40_04650 (URQ63015.1, 302 aa)
  L-leucine + 2-oxoglutarate = 4-methyl-2-oxopentanoate + L-glutamate
Not found in this genome: IlvB (COG0028), IlvH (COG0440), IlvC (COG0059), IlvD (COG0129), LeuA (COG0119), LeuC (COG0065), LeuD (COG0066), AspB (COG0436), TyrB (COG1448)

Pathway or system: Isoleucine, leucine, valine biosynthesis.
